Streptomycin biosynthesis - Halorussus limi
KEGG pathway halx00521
Organism: Halorussus limi (Prokaryotes > Archaea > Methanobacteriota > Halorussus)
Genes are placed on KEGG's reference pathway by orthology. The organism may not use every step.
Class: Metabolism > Biosynthesis of other secondary metabolites

Streptomycin is an aminocyclitol-aminoglycoside antibiotic produced by Streptomyces griseus. Streptomycin consists of aminocyclitol (streptidine), 6-deoxyhexose (streptose), and N-methyl-L-glucosamine moieties, which are formed by independent biosynthetic pathways. All of the moieties are derived from D-glucose. The streptidine moiety is synthesized via myo-inositol, which is then oxidized at C-1 and transaminated to give scyllo-inosamine. After phosphorylation, the compound is transamidinated by arginine. The same procedure is repeated at the C-3 position. The streptose moiety is made from D-glucose via a dTDP-glucose pathway. The exact biosynthetic route for the N-methyl-L-glucosamine moiety is unknown, though the biosynthetic gene cluster have been proposed.

## Reactions
- D-Glucose 1-phosphate => dTDP-glucose. dTTP + D-Glucose 1-phosphate <=> Diphosphate + dTDP-glucose (R02328, EC 2.7.7.24). Catalysed by glucose-1-phosphate thymidylyltransferase: M0R89_03855, M0R89_04105, M0R89_10795, M0R89_19300; UDP-N-acetylglucosamine diphosphorylase / glucose-1-phosphate thymidylyltransferase / UDP-N-acetylgalactosamine diphosphorylase / glucosamine-1-phosphate N-acetyltransferase / galactosamine-1-phosphate N-acetyltransferase: M0R89_14165, M0R89_17845, M0R89_21585.
- D-Glucose 1-phosphate <=> D-Glucose 6-phosphate (R08639, EC 5.4.2.2). Catalysed by phosphomannomutase / phosphoglucomutase: glmM (M0R89_07625).
- 1D-myo-Inositol 3-phosphate => myo-Inositol. 1D-myo-Inositol 3-phosphate + H2O <=> myo-Inositol + Orthophosphate (R01187, EC 3.1.3.25). Catalysed by myo-inositol-1(or 4)-monophosphatase: M0R89_01030.
- D-Glucose => D-Glucose 6-phosphate. ATP + D-Glucose <=> ADP + D-Glucose 6-phosphate (R00299, EC 2.7.1.2). Catalysed by glucokinase: M0R89_09305.

## Compounds on the reference map, across all species
D-Glucose; D-Glucose 6-phosphate; D-Glucose 1-phosphate; myo-Inositol; Streptomycin; dTDP-4-dehydro-beta-L-rhamnose; 2,4,6/3,5-Pentahydroxycyclohexanone; dTDP-glucose; Streptidine 6-phosphate; Streptomycin 6-phosphate; 1-Amino-1-deoxy-scyllo-inositol; Dihydrostreptomycin 6-phosphate; 1-Amino-1-deoxy-scyllo-inositol 4-phosphate; 1-Guanidino-1-deoxy-scyllo-inositol 4-phosphate; 1D-1-Guanidino-3-amino-1,3-dideoxy-scyllo-inositol; dTDP-L-rhamnose; dTDP-L-dihydrostreptose; 1D-myo-Inositol 3-phosphate; 1-Guanidino-1-deoxy-scyllo-inositol; 1D-1-Guanidino-1-deoxy-3-dehydro-scyllo-inositol; O-(1->4)-alpha-L-Dihydrostreptosyl-streptidine 6-phosphate; NDP-N-methyl-L-glucosamine; N1-Amidinostreptamine 6-phosphate; dTDP-4-oxo-6-deoxy-D-glucose
